Folate biosynthesis - Sphingorhabdus lacus
KEGG pathway slaa00790
Organism: Sphingorhabdus lacus (Prokaryotes > Bacteria > Alphaproteobacteria > Sphingorhabdus)
Projected from a reference pathway through KEGG orthologs, so not all of it need apply to this organism.
Only part of this genome's gene assignments is listed here.
Class: Metabolism > Metabolism of cofactors and vitamins

## Tetrahydrofolate biosynthesis, GTP => THF (module M00126, complete in this genome)
(1) GTP => Formamidopyrimidine nucleoside triphosphate. GTP + H2O <=> Formamidopyrimidine nucleoside triphosphate (R00428, EC 3.5.4.16). Catalysed by GTP cyclohydrolase IA: folE (EUU25_09895).
(2) Formamidopyrimidine nucleoside triphosphate => 2,5-Diaminopyrimidine nucleoside triphosphate. Formamidopyrimidine nucleoside triphosphate + H2O <=> 2,5-Diaminopyrimidine nucleoside triphosphate + Formate (R05046, EC 3.5.4.16). Catalysed by GTP cyclohydrolase IA: folE.
(3) 2,5-Diaminopyrimidine nucleoside triphosphate <=> 2,5-Diamino-6-(5'-triphosphoryl-3',4'-trihydroxy-2'-oxopentyl)-amino-4-oxopyrimidine (R05048, EC 3.5.4.16). Catalysed by GTP cyclohydrolase IA: folE.
(4) 2,5-Diamino-6-(5'-triphosphoryl-3',4'-trihydroxy-2'-oxopentyl)-amino-4-oxopyrimidine => 7,8-Dihydroneopterin 3'-triphosphate. 7,8-Dihydroneopterin 3'-triphosphate + H2O <=> 2,5-Diamino-6-(5'-triphosphoryl-3',4'-trihydroxy-2'-oxopentyl)-amino-4-oxopyrimidine (R04639, EC 3.5.4.16). Catalysed by GTP cyclohydrolase IA: folE.
(5) 7,8-Dihydroneopterin 3'-triphosphate => Dihydroneopterin phosphate. Reaction R04638.
(6) Dihydroneopterin phosphate => 7,8-Dihydroneopterin. Reaction R04621.
Alternative to steps 5-6: 7,8-Dihydroneopterin 3'-triphosphate => 7,8-Dihydroneopterin. 7,8-Dihydroneopterin 3'-triphosphate + 3 H2O <=> 7,8-Dihydroneopterin + 3 Orthophosphate (R04620, EC 3.1.3.1). Catalysed by alkaline phosphatase: EUU25_00255; alkaline phosphatase D: EUU25_01105, EUU25_01195.
(7) 7,8-Dihydroneopterin => 6-(Hydroxymethyl)-7,8-dihydropterin. 7,8-Dihydroneopterin <=> Glycolaldehyde + 6-(Hydroxymethyl)-7,8-dihydropterin (R03504, EC 4.1.2.25). Catalysed by 7,8-dihydroneopterin aldolase/epimerase/oxygenase: EUU25_13105.
(8) 6-(Hydroxymethyl)-7,8-dihydropterin => 6-Hydroxymethyl-7,8-dihydropterin diphosphate. ATP + 6-(Hydroxymethyl)-7,8-dihydropterin <=> AMP + 6-Hydroxymethyl-7,8-dihydropterin diphosphate (R03503, EC 2.7.6.3). Catalysed by 2-amino-4-hydroxy-6-hydroxymethyldihydropteridine diphosphokinase: folK (EUU25_05960).
(9) From the product of step 7: 6-(Hydroxymethyl)-7,8-dihydropterin => Dihydropteroate. 6-(Hydroxymethyl)-7,8-dihydropterin + 4-Aminobenzoate <=> Dihydropteroate + H2O (R03066, EC 2.5.1.15). Catalysed by dihydropteroate synthase: folP (EUU25_04570).
(10) From the product of step 8: 6-Hydroxymethyl-7,8-dihydropterin diphosphate => Dihydropteroate. 6-Hydroxymethyl-7,8-dihydropterin diphosphate + 4-Aminobenzoate <=> Diphosphate + Dihydropteroate (R03067, EC 2.5.1.15). Catalysed by dihydropteroate synthase: folP.
(11) Dihydropteroate => Dihydrofolate. ATP + Dihydropteroate + L-Glutamate <=> ADP + Orthophosphate + Dihydrofolate (R02237, EC 6.3.2.12, 6.3.2.17). Catalysed by dihydrofolate synthase / folylpolyglutamate synthase: EUU25_03530.
(12) Dihydrofolate <=> Tetrahydrofolate. Tetrahydrofolate + NAD+ <=> Dihydrofolate + NADH + H+ (R00936, EC 1.5.1.3). Catalysed by dihydrofolate reductase: EUU25_11755. Alternatively: Tetrahydrofolate + NADP+ <=> Dihydrofolate + NADPH + H+ (R00939, EC 1.5.1.3). Catalysed by dihydrofolate reductase: EUU25_11755.

## Molybdenum cofactor biosynthesis, GTP => molybdenum cofactor (module M00880, complete in this genome)
(1) GTP => (8S)-3',8-Cyclo-7,8-dihydroguanosine 5'-triphosphate. GTP + S-Adenosyl-L-methionine + Reduced acceptor <=> (8S)-3',8-Cyclo-7,8-dihydroguanosine 5'-triphosphate + 5'-Deoxyadenosine + L-Methionine + Acceptor (R09394, EC 4.1.99.22). Catalysed by GTP 3',8-cyclase: moaA (EUU25_05075), moaA (EUU25_09110).
(2) (8S)-3',8-Cyclo-7,8-dihydroguanosine 5'-triphosphate => Precursor Z. (8S)-3',8-Cyclo-7,8-dihydroguanosine 5'-triphosphate + H2O <=> Precursor Z + Diphosphate (R11372, EC 4.6.1.17). Catalysed by cyclic pyranopterin monophosphate synthase: moaC (EUU25_04215).
(3) Precursor Z => Molybdopterin. Precursor Z + 2 Thiocarboxy-[sulfur-carrier protein] <=> Molybdopterin + 2 Sulfur-carrier protein (R09395, EC 2.8.1.12). Catalysed by molybdopterin synthase catalytic subunit: EUU25_15770.
(4) Molybdopterin => Adenylated molybdopterin. ATP + Molybdopterin <=> Diphosphate + Adenylated molybdopterin (R09726, EC 2.7.7.75). Catalysed by molybdopterin adenylyltransferase: moaB (EUU25_04125), EUU25_09105.
(5) Adenylated molybdopterin => Molybdoenzyme molybdenum cofactor. Adenylated molybdopterin + Molybdate <=> Molybdoenzyme molybdenum cofactor + AMP + H2O (R09735, EC 2.10.1.1). Catalysed by molybdopterin molybdotransferase: EUU25_04220.

## PreQ1 biosynthesis, GTP => 7-Aminomethyl-7-deazaguanine (module M00988, partly present)
(1) GTP => Formamidopyrimidine nucleoside triphosphate. Reaction R00428 (folE), as in step 1 of module M00126.
(2) Formamidopyrimidine nucleoside triphosphate => 2,5-Diaminopyrimidine nucleoside triphosphate. Reaction R05046 (folE), as in step 2 of module M00126.
(3) 2,5-Diaminopyrimidine nucleoside triphosphate => 2,5-Diamino-6-(5'-triphosphoryl-3',4'-trihydroxy-2'-oxopentyl)-amino-4-oxopyrimidine. Reaction R05048 (folE), as in step 3 of module M00126.
(4) 2,5-Diamino-6-(5'-triphosphoryl-3',4'-trihydroxy-2'-oxopentyl)-amino-4-oxopyrimidine => 7,8-Dihydroneopterin 3'-triphosphate. Reaction R04639 (folE), as in step 4 of module M00126.
(5) 7,8-Dihydroneopterin 3'-triphosphate => 6-Carboxy-5,6,7,8-tetrahydropterin. Reaction R09959.
(6) 6-Carboxy-5,6,7,8-tetrahydropterin => 7-Carboxy-7-carbaguanine. 6-Carboxy-5,6,7,8-tetrahydropterin <=> 7-Carboxy-7-carbaguanine + Ammonia (R10002, EC 4.3.99.3). Catalysed by 7-carboxy-7-deazaguanine synthase: queE (EUU25_08170).
(7) 7-Carboxy-7-carbaguanine => 7-Cyano-7-carbaguanine. 2 ATP + Ammonia + 7-Carboxy-7-carbaguanine <=> 2 AMP + 2 Diphosphate + 7-Cyano-7-carbaguanine (R09978, EC 6.3.4.20). Catalysed by 7-cyano-7-deazaguanine synthase: queC (EUU25_08175).
(8) 7-Cyano-7-carbaguanine => 7-Aminomethyl-7-carbaguanine. 7-Aminomethyl-7-carbaguanine + 2 NADP+ <=> 7-Cyano-7-carbaguanine + 2 NADPH + 2 H+ (R07605, EC 1.7.1.13). Catalysed by 7-cyano-7-deazaguanine reductase: queF (EUU25_11925).

## Further reactions
GTP => 2,5-Diamino-6-(5-phospho-D-ribosylamino)pyrimidin-4(3H)-one. GTP + 4 H2O <=> Formate + 2,5-Diamino-6-(5-phospho-D-ribosylamino)pyrimidin-4(3H)-one + 2 Orthophosphate (R00425, EC 3.5.4.25). Catalysed by GTP cyclohydrolase II: ribA (EUU25_12435); 3,4-dihydroxy 2-butanone 4-phosphate synthase / GTP cyclohydrolase II: ribB (EUU25_02745).
7,8-Dihydroneopterin => 7,8-Dihydroxanthopterin. 7,8-Dihydroneopterin + Oxygen <=> 7,8-Dihydroxanthopterin + Formate + Glycolaldehyde (R11037, EC 1.13.11.81). Catalysed by 7,8-dihydroneopterin aldolase/epimerase/oxygenase: EUU25_13105.
7,8-Dihydroneopterin <=> 7,8-Dihydromonapterin (R11073, EC 5.1.99.8). Catalysed by 7,8-dihydroneopterin aldolase/epimerase/oxygenase: EUU25_13105.
Dihydrofolate <=> Folate. Dihydrofolate + NAD+ <=> Folate + NADH + H+ (R02235, EC 1.5.1.3). Catalysed by dihydrofolate reductase: EUU25_11755.
Folate => Tetrahydrofolate. Tetrahydrofolate + 2 NAD+ <=> Folate + 2 NADH + 2 H+ (R00937, EC 1.5.1.3). Catalysed by dihydrofolate reductase: EUU25_11755.
Tetrahydrofolate <=> THF-L-glutamate. ATP + Tetrahydrofolate + L-Glutamate <=> ADP + Orthophosphate + THF-L-glutamate (R00942, EC 6.3.2.17). Catalysed by dihydrofolate synthase / folylpolyglutamate synthase: EUU25_03530.
Folate => Tetrahydrofolate. Tetrahydrofolate + 2 NADP+ <=> Folate + 2 NADPH + 2 H+ (R00940, EC 1.5.1.3). Catalysed by dihydrofolate reductase: EUU25_11755.
Dihydrofolate <=> Folate. Dihydrofolate + NADP+ <=> Folate + NADPH + H+ (R02236, EC 1.5.1.3). Catalysed by dihydrofolate reductase: EUU25_11755.
Tetrahydrobiopterin => 4a-Hydroxytetrahydrobiopterin. L-Phenylalanine + Tetrahydrobiopterin + Oxygen <=> L-Tyrosine + 4a-Hydroxytetrahydrobiopterin (R07211, EC 1.14.16.1). Catalysed by phenylalanine-4-hydroxylase: EUU25_04785.
4a-Hydroxytetrahydrobiopterin => Dihydrobiopterin. 4a-Hydroxytetrahydrobiopterin <=> Dihydrobiopterin + H2O (R04734, EC 4.2.1.96). Catalysed by 4a-hydroxytetrahydrobiopterin dehydratase: EUU25_03180.
7,8-Dihydrobiopterin => Tetrahydrobiopterin. Tetrahydrobiopterin + NADP+ <=> 7,8-Dihydrobiopterin + NADPH + H+ (R11765, EC 1.5.1.3). Catalysed by dihydrofolate reductase: EUU25_11755.
Molybdoenzyme molybdenum cofactor => Guanylyl molybdenum cofactor. Molybdoenzyme molybdenum cofactor + GTP <=> Guanylyl molybdenum cofactor + Diphosphate (R11581, EC 2.7.7.77). Catalysed by molybdenum cofactor guanylyltransferase: EUU25_02255.
Molybdoenzyme molybdenum cofactor => Cytidylyl molybdenum cofactor. Molybdoenzyme molybdenum cofactor + CTP <=> Cytidylyl molybdenum cofactor + Diphosphate (R11582, EC 2.7.7.76). Catalysed by molybdenum cofactor cytidylyltransferase: EUU25_01155, EUU25_06840.
Chorismate => 4-Amino-4-deoxychorismate. Chorismate + L-Glutamine <=> 4-Amino-4-deoxychorismate + L-Glutamate (R01716, EC 2.6.1.85). Catalysed by para-aminobenzoate synthetase / 4-amino-4-deoxychorismate lyase: pabB (EUU25_12540).
4-Amino-4-deoxychorismate => 4-Aminobenzoate. 4-Amino-4-deoxychorismate <=> 4-Aminobenzoate + Pyruvate (R05553, EC 4.1.3.38). Catalysed by para-aminobenzoate synthetase / 4-amino-4-deoxychorismate lyase: pabB.
THF-polyglutamate <=> THF-polyglutamate. ATP + THF-polyglutamate(n) + L-Glutamate <=> ADP + Orthophosphate + THF-polyglutamate(n+1) (R04241, EC 6.3.2.17). Catalysed by dihydrofolate synthase / folylpolyglutamate synthase: EUU25_03530.

## Modules complete in this genome
Tetrahydrofolate biosynthesis, GTP => THF (M00126)
Molybdenum cofactor biosynthesis, GTP => molybdenum cofactor (M00880)
